A KEGG organism pathway
Organism: Neisseria leonii (Prokaryotes > Bacteria > Betaproteobacteria > Neisseria)
Derived from the reference map by orthology, which does not show that the pathway is active here.
Only part of this genome's gene assignments is listed here.

Reactions
- L-Glutamate => L-Glutamyl 5-phosphate. ATP + L-Glutamate <=> ADP + L-Glutamyl 5-phosphate (R00239, EC 2.7.2.11). Catalysed by glutamate 5-kinase: proB (ORY85_07355).

The pathway described above: Carbapenem biosynthesis - Neisseria leonii
KEGG pathway nln00332
Class: Metabolism > Biosynthesis of other secondary metabolites
